Carbohydrate-active enzymes of one genome, by CAZy family (JGI protein ids).
Glycoside Hydrolases (GH) in 206 proteins; GlycosylTransferases (GT) in 89 proteins; Polysaccharide Lyases (PL) in 4 proteins; Carbohydrate Esterases (CE) in 18 proteins; Auxiliary Activitys (AA) in 56 proteins; Carbohydrate-Binding Modules (CBM) in 31 proteins

GH1
  1140539
  1005321
GH2
  1083293
  1125102
  966661
GH3
  1215868
  1119743
  1115901
  989838
  1020683
  989870
  1022399
  1084355
GH5
  925584
  914119
  1178602
  1180881
  884723
  1010832
  969142
  874831
  1095613
  954553
  991578
  77651
  869394
  1212990
  1095045
  1123763
  306862
  909209
  1174441
  64965
  969752
GH10
  955579
  1085499
  1119964
GH12
  885763
  1142697
GH13
  1085897
  1212321
  895452
  279204
  887214
  938167
  879479
  382457
GH13+GH133
  1038667
GH13+GT5
  1085114
GH15
  1035843
GH15+CBM20
  1165056
GH16
  601721
  110456
  937353
  1192821
  1152637
  956618
  1082371
  1114384
  1196489
  1009106
  880197
  1191856
  1024173
  994457
  875804
  968878
  968886
  1160780
  988801
  877060
  997502
  842914
  1085615
  1020880
  1009015
GH17
  533562
  1085370
  877522
GH18
  1122329
  1005625
  871090
  154547
  975149
  866656
  1004217
  57891
  1087947
  1047291
  1118612
GH18+CBM5
  1087975
  1157467
GH18+CBM5+CBM5
  1151905
GH20
  1216873
  1090649
  1085751
  876328
GH23
  1146055
GH27
  877490
  1034640
  388780
  970962
GH28
  1026534
  623280
  1115106
  979966
  1191104
  599701
  979850
  1114924
  927845
  858680
  939149
  1114625
  994130
GH30
  818862
  1022978
  880617
  1135523
  972128
  1004265
GH31
  978903
  1002439
  991270
  1143470
GH32
  996042
  1132400
GH35
  1042764
GH37
  256329
  497883
GH38
  1125680
  1120927
GH43
  1195587
  177754
  1013406
  1084070
  1130889
GH43+CBM35
  1133464
GH43+CBMnc
  977131
  963284
GH45
  415367
  165613
  579040
GH47
  1087158
  1083401
  1166478
  1081235
  984137
GH51
  1085868
  437339
GH53
  866434
GH55
  1114576
  1181037
  1175151
  1092426
  1114364
  1086052
GH63
  492624
GH71
  1113726
  1124906
  1118307
  875406
  1080819
GH72+CBM43
  891130
GH78
  1041229
  1027372
  1122428
  1027369
  939840
  873176
GH79
  1153432
  1048799
  999413
  931221
GH85
  1117689
  846231
  1155369
GH88
  869499
GH89
  1118915
  886698
GH92
  1027661
  1117750
  1082406
GH95
  110501
  1013764
GH105
  1085642
  1096593
GH115
  1121058
GH125
  1081081
GH128
  15808
  1032478
  13720
GH152
  989682
  422252
  989691
  1046613
GH154
  869118
GH195
  1024722
GHnc
  975626
  878257
  1120461
  1096454
  376831
GT1
  975889
  1007724
  979713
  196536
  1085099
  932440
  873192
  1118302
GT2
  1118890
  1120503
  1012123
  1092675
  1015107
  1117301
  880478
  1026738
  1093664
  866233
  1121708
  1115776
  1120504
  1114398
GT3
  1033454
GT4
  991807
  1083613
  883913
  1016141
GT8
  968294
  1022768
  880592
  117327
  886690
  969981
  200856
GT15
  1034377
  1007037
  1034478
  927890
  1107261
GT17
  1006996
GT20
  1041940
  1083944
  1177478
GT21
  969834
GT22
  993379
  1010368
  1083789
  900621
  1000903
GT24
  1120154
GT31
  1029114
GT32
  1080970
GT33
  872213
GT35
  1027302
GT39
  992976
  587176
  884441
  1125920
GT41
  1113491
GT48
  1216815
  958599
  899421
  1089453
  960031
  978039
  869213
  888858
  838876
GT49
  1087043
GT50
  872906
GT57
  973625
  967784
GT58
  869609
GT59
  1086730
GT66
  1004851
GT69
  984465
  870021
GT76
  151600
  877925
GT90
  869871
GTnc
  886314
  1024791
  824067
  1003418
  878292
  893610
  968298
  1171344
PL14
  1083611
  975110
PL35
  969796
PL38
  971259
CE4
  1047149
  1151881
  1113252
CE8
  870445
  1087003
CE9
  1048220
CE15
  1087552
CE16
  1018378
  1084195
  1018380
  37146
  1103017
CEnc
  883238
  995461
  1182385
  1029233
  1096021
  979369
AA1
  1084857
  1114895
  871637
  959190
  1114896
  1084860
AA2
  320894
  1082429
AA3
  1120303
  1024566
  1130091
  1209583
  958012
  875476
  1121530
  1114998
  1086218
  1121543
  999051
  910708
  1086225
  1117710
  928020
  501750
  1103064
  956470
  1094224
  996660
  558285
  999010
  1118451
  1027531
  1155437
  935692
  965403
  1117989
  999054
  955336
  1115044
  1039818
  1120710
  1086354
  981153
AA5
  977094
  1013718
  905393
  1003283
AA6
  982559
AA7
  1033526
  1123430
  1200507
AA9
  17969
  991211
  874274
AA14
  1123859
  1036276
CBM12
  974155
CBM18+CBM18+GH18
  1122441
CBM20
  1184929
  138826
  895473
CBM21
  875119
  1006295
  886979
  503536
CBM48
  825666
  818398
CBM48+GH13
  968130
CBM50
  1027436
  1025440
  1014626
CBM50+CBM50
  1055133
  846790
CBM50+CBM50+CBM50+CBM50
  1123943
  1036738
  1195558
CBMnc
  1120185
  880925
  972356

The entry described above is Antrodia serialis Sig1Antser10 v1.0 (Antser1).